(R)-pantothenate biosynthesis in Aerosticca soli

Class: Cofactor biosynthesis. Proteins placed by automatic annotation (unreviewed entries).

Sub-pathway: (R)-pantoate from 3-methyl-2-oxobutanoate
Step 1 of 2: 3-methyl-2-oxobutanoate hydroxymethyltransferase (EC 2.1.2.11). Genes: panB (ALSL_1940, A0A2Z6E603)
  (6R)-5,10-methylene-5,6,7,8-tetrahydrofolate + 3-methyl-2-oxobutanoate + H2O = 2-dehydropantoate + (6S)-5,6,7,8-tetrahydrofolate [RHEA:11824]

Sub-pathway: beta-alanine from L-aspartate
Step 1 of 1: aspartate 1-decarboxylase (EC 4.1.1.11). Genes: panD (ALSL_1942, A0A2Z6E6E8)
  L-aspartate + H(+) = beta-alanine + CO2 [RHEA:19497]

Sub-pathway: (R)-pantothenate from (R)-pantoate and beta-alanine
Step 1 of 1: pantoate--beta-alanine ligase (AMP-forming) (EC 6.3.2.1). Genes: panC (ALSL_1941, A0A2Z6E614)
  (R)-pantoate + beta-alanine + ATP = (R)-pantothenate + AMP + diphosphate + H(+) [RHEA:10912]
